Organism: Halomicrobium mukohataei DSM 12286, genome GCF_000023965.1 (Euryarchaeota); 3 of 8 orthologous groups of one pathway present.

- PdxB, 4-phosphoerythronate dehydrogenase (COG1052; EC 1.1.1.290): HMUK_RS00900 (WP_012807729.1, 321 aa)
- SNZ1, Pyridoxal 5'-phosphate synthase subunit PdxS (COG0214; EC 4.3.3.6): HMUK_RS07875 (WP_015762607.1, 301 aa)
- SNZ2, Pyridoxal 5'-phosphate synthase subunit PdxT (glutamine amidotransferase) (COG0311; EC 4.3.3.6): HMUK_RS02575 (WP_012808078.1, 197 aa)
Not found in this genome: dxs (COG1154), pdxA (COG1995), pdxJ (COG0854), pdxK (COG2240), pdxH (COG0259)

Pathway or system: Pyridoxal phosphate biosynthesis.
